Organism: Pediococcus claussenii ATCC BAA-344. Proteins placed by automatic annotation (unreviewed entries).

Member: galactokinase (EC 2.7.1.6). Genes: galK (PECL_1660, G8PB09)
  alpha-D-galactose + ATP = alpha-D-galactose 1-phosphate + ADP + H(+) [RHEA:13553]
Member: UDP-glucose--hexose-1-phosphate uridylyltransferase (EC 2.7.7.12). Genes: galT (PECL_1659, G8PB08)
  alpha-D-galactose 1-phosphate + UDP-alpha-D-glucose = alpha-D-glucose 1-phosphate + UDP-alpha-D-galactose [RHEA:13989]
Member: UDP-glucose 4-epimerase (EC 5.1.3.2). Genes: galE (PECL_505, G8PBY8)
  UDP-alpha-D-glucose = UDP-alpha-D-galactose [RHEA:22168]

Pathway: galactose metabolism (carbohydrate metabolism) in Pediococcus claussenii ATCC BAA-344.
